A KEGG organism pathway
Organism: Pseudomonas palleroniana (Prokaryotes > Bacteria > other Gammaproteobacteria > Pseudomonas)
Derived from the reference map by orthology, which does not show that the pathway is active here.

## Reaction sequence 1
1. Uracil <=> 5,6-Dihydrouracil. 5,6-Dihydrouracil + NAD+ <=> Uracil + NADH + H+ (R00977, EC 1.3.1.1). Catalysed by dihydropyrimidine dehydrogenase (NAD+) subunit PreT: LDL65_00365; dihydropyrimidine dehydrogenase (NAD+) subunit PreA: preA (LDL65_00370).
2. 5,6-Dihydrouracil <=> 3-Ureidopropionate. 5,6-Dihydrouracil + H2O <=> 3-Ureidopropionate (R02269, EC 3.5.2.2). Catalysed by dihydropyrimidinase: hydA (LDL65_00360).
3. 3-Ureidopropionate <=> beta-Alanine. 3-Ureidopropionate + H2O <=> beta-Alanine + CO2 + Ammonia (R00905, EC 3.5.1.6). Catalysed by beta-ureidopropionase / N-carbamoyl-L-amino-acid hydrolase: LDL65_00350, LDL65_24995.
4. New starting compound: Thymine => (R)-5,6-Dihydrothymine. (R)-5,6-Dihydrothymine + NAD+ <=> Thymine + NADH + H+ (R11026, EC 1.3.1.1). Catalysed by dihydropyrimidine dehydrogenase (NAD+) subunit PreT: LDL65_00365; dihydropyrimidine dehydrogenase (NAD+) subunit PreA: preA.
5. (R)-5,6-Dihydrothymine => (R)-3-Ureidoisobutyrate. (R)-5,6-Dihydrothymine + H2O <=> (R)-3-Ureidoisobutyrate (R03055, EC 3.5.2.2). Catalysed by dihydropyrimidinase: hydA.
6. (R)-3-Ureidoisobutyrate => (R)-3-Amino-2-methylpropanoate. (R)-3-Ureidoisobutyrate + H2O <=> (R)-3-Amino-2-methylpropanoate + CO2 + Ammonia (R04666, EC 3.5.1.6). Catalysed by beta-ureidopropionase / N-carbamoyl-L-amino-acid hydrolase: LDL65_00350, LDL65_24995.

## Further reactions
Propanoyl-CoA <=> Propenoyl-CoA. Electron-transferring flavoprotein + Propanoyl-CoA <=> Reduced electron-transferring flavoprotein + Propenoyl-CoA (R04432, EC 1.3.8.1). Catalysed by butyryl-CoA dehydrogenase: LDL65_25755.
Propenoyl-CoA <=> 3-Hydroxypropionyl-CoA. 3-Hydroxypropionyl-CoA <=> Propenoyl-CoA + H2O (R03045, EC 4.2.1.17). Catalysed by enoyl-CoA hydratase: LDL65_25750; 3-hydroxyacyl-CoA dehydrogenase / enoyl-CoA hydratase / 3-hydroxybutyryl-CoA epimerase: LDL65_03545; 3-hydroxyacyl-CoA dehydrogenase / enoyl-CoA hydratase / 3-hydroxybutyryl-CoA epimerase / enoyl-CoA isomerase: fadB (LDL65_19080).
3-Oxopropanoate => Acetyl-CoA. 3-Oxopropanoate + CoA + NAD+ <=> Acetyl-CoA + CO2 + NADH + H+ (R00705, EC 1.2.1.18, 1.2.1.27). Catalysed by malonate-semialdehyde dehydrogenase (acetylating) / methylmalonate-semialdehyde dehydrogenase: LDL65_06545, LDL65_14605, LDL65_21845.
3-Oxopropanoate => Acetyl-CoA. 3-Oxopropanoate + CoA + NADP+ <=> Acetyl-CoA + CO2 + NADPH + H+ (R00706, EC 1.2.1.18). Catalysed by malonate-semialdehyde dehydrogenase (acetylating) / methylmalonate-semialdehyde dehydrogenase: LDL65_06545, LDL65_14605, LDL65_21845.
3-Oxopropanoate <=> beta-Alanine. L-Alanine + 3-Oxopropanoate <=> Pyruvate + beta-Alanine (R00907, EC 2.6.1.18). Catalysed by beta-alanine--pyruvate transaminase: LDL65_14600.
beta-Alanine <=> 3-Oxopropanoate. beta-Alanine + 2-Oxoglutarate <=> 3-Oxopropanoate + L-Glutamate (R00908, EC 2.6.1.19). Catalysed by 4-aminobutyrate aminotransferase / (S)-3-amino-2-methylpropionate transaminase / 5-aminovalerate transaminase: gabT (LDL65_03150), LDL65_16850.
beta-Alanine => Pantothenate. ATP + (R)-Pantoate + beta-Alanine <=> AMP + Diphosphate + Pantothenate (R02473, EC 6.3.2.1). Catalysed by pantoate--beta-alanine ligase: panC (LDL65_06740).
3-Aminopropanal => beta-Alanine. 3-Aminopropanal + NAD+ + H2O <=> beta-Alanine + NADH + H+ (R00904, EC 1.2.1.3). Catalysed by aldehyde dehydrogenase (NAD+): LDL65_03220.
4-Aminobutyraldehyde => 4-Aminobutanoate. 4-Aminobutyraldehyde + NAD+ + H2O <=> 4-Aminobutanoate + NADH + H+ (R02549, EC 1.2.1.3). Catalysed by aldehyde dehydrogenase (NAD+): LDL65_03220.

This pathway is beta-Alanine metabolism - Pseudomonas palleroniana.
KEGG pathway ppae00410
Class: Metabolism > Metabolism of other amino acids

## Modules complete in this genome
Pyrimidine degradation, uracil => beta-alanine, thymine => 3-aminoisobutanoate (M00046)
